CTP biosynthesis via de novo pathway in Jeotgalibaca dankookensis

Class: Pyrimidine metabolism. Proteins placed by automatic annotation (unreviewed entries).

Sub-pathway: UDP from UMP (UMPK route)
Step 1 of 1: UMP kinase (EC 2.7.4.22). Genes: pyrH (BW727_100790, A0A1S6INP7)
  UMP + ATP = UDP + ADP [RHEA:24400]
